DNA replication in Fictibacillus solisalsi

Class: Genetic information processing. Proteins placed by automatic annotation (unreviewed entries).

Member: ribonucleoside-diphosphate reductase (EC 1.17.4.1). Genes: SAMN04488137_0817 (A0A1G9UAR4), SAMN04488137_0818 (A0A1G9UB13)
  a 2'-deoxyribonucleoside 5'-diphosphate + [thioredoxin]-disulfide + H2O = a ribonucleoside 5'-diphosphate + [thioredoxin]-dithiol [RHEA:23252]
